Glutamine biosynthesis in Acidimicrobium ferrooxidans DSM 10331

Genome GCF_000023265.1 (Actinomycetota); 5 of 6 orthologous groups present.

- GlnA, Glutamine synthetase (COG0174; EC 6.3.1.2): AFER_RS01255 (WP_015797716.1, 447 aa), AFER_RS01260 (WP_015797717.1, 475 aa), AFER_RS04495 (WP_015798305.1, 404 aa), AFER_RS10185 (WP_015799347.1, 455 aa)
  L-glutamate + NH4(+) + ATP = L-glutamine + ADP + phosphate + H(+)
- GltB1, Glutamate synthase domain 1 (COG0067; EC 1.4.1.13): AFER_RS10290 (WP_015799367.1, 1497 aa)
  2 L-glutamate + NADP(+) = L-glutamine + 2-oxoglutarate + NADPH + H(+)
- GltB2, Glutamate synthase domain 2 (COG0069; EC 1.4.1.13): AFER_RS10290 (WP_015799367.1, 1497 aa)
  2 L-glutamate + NADP(+) = L-glutamine + 2-oxoglutarate + NADPH + H(+)
- GltB3, Glutamate synthase domain 3 (COG0070; EC 1.4.1.13): AFER_RS10290 (WP_015799367.1, 1497 aa)
  2 L-glutamate + NADP(+) = L-glutamine + 2-oxoglutarate + NADPH + H(+)
- GltD, NADPH-dependent glutamate synthase small chain (COG0493; EC 1.4.1.13): AFER_RS07490 (WP_015798856.1, 762 aa), AFER_RS10285 (WP_015799366.1, 485 aa)
  2 L-glutamate + NADP(+) = L-glutamine + 2-oxoglutarate + NADPH + H(+)
Not found in this genome: GdhA (COG0334)
